# Teichoic acid biosynthesis - Burkholderia mayonis
KEGG pathway buu00552
Organism: Burkholderia mayonis (Prokaryotes > Bacteria > Betaproteobacteria > Burkholderia)
Projected from a reference pathway through KEGG orthologs, so not all of it need apply to this organism.
Class: Metabolism > Glycan biosynthesis and metabolism

Reactions
* di-trans,poly-cis-Undecaprenyl diphosphate => di-trans,poly-cis-Undecaprenyl phosphate. di-trans,poly-cis-Undecaprenyl diphosphate + H2O <=> di-trans,poly-cis-Undecaprenyl phosphate + Orthophosphate (R05627, EC 3.6.1.27). Catalysed by undecaprenyl-diphosphatase: WS70_10810, WS70_13435; undecaprenyl-diphosphatase: WS70_17390.
